acyl carrier protein metabolism

Organism: Citrullus lanatus subsp. vulgaris cv. Charleston Gray
Source: WatermelonCyc enzyme list, placed on PMN pathways by enzyme name (computationally predicted pathway/genome database)

Identifier: PWY-6012
Synonyms: [acp] metabolism; ACP metabolism
Pathway class: Protein Modification
Evidence in the reference record: experimental

Summary (from the reference record of this pathway):
All polyketide synthases, fatty-acid synthases and non-ribosomal peptide synthases require post-translational modification of their constituent acyl-carrier-protein (ACP) domains to become catalytically active. The inactive apo-proteins are converted into their active holo-forms by transfer of the 4'-phosphopantetheine moiety of coenzyme A to the side chain hydroxy group of a conserved serine residue in each ACP domain. The human 4'-phosphopantetheinyl transferase enzyme can activate both the ACP domain of the human cytosolic multifunctional fatty acid synthase and that associated with human mitochondria as well as peptidyl-carrier and acyl-carrier proteins from prokaryotes [PMID 12815048]. In yeast, on the other hand, three different enzymes catalyze the activation of different ACP proteins. Removal of the 4-phosphopantetheinyl moiety from holo-ACP is carried out by EC 3.1.4.14, acyl carrier protein phosphodiesterase. The enzyme from E. coli has been characterized, and found not to be essential for growth. Its physiological role of is unknown [PMID 16107329].

Reaction steps:
1. all holo-acyl carrier proteins + H2O => 4'-phosphopantetheine + all apo-acyl carrier proteins + H+ (EC 3.1.4.14; 3.1.4.14-RXN)
   no enzyme is linked to this step in the database
   follows step 2
2. all apo-acyl carrier proteins + coenzyme A => adenosine 3',5'-bisphosphate + all holo-acyl carrier proteins + H+ (EC 2.7.8.7; HOLO-ACP-SYNTH-RXN)
   enzyme: holo-[acyl-carrier-protein] synthase, encoded by CLCG08G004490, CLCG00G005260, CLCG08G017500, CLCG05G018410, CLCG05G021760, CLCG05G021830

Genes (6): CLCG08G004490, CLCG00G005260, CLCG08G017500, CLCG05G018410, CLCG05G021760, CLCG05G021830
